Pathway: Sphingolipid metabolism - Siccibacter colletis
KEGG pathway scol00600
Organism: Siccibacter colletis (Prokaryotes > Bacteria > Enterobacteria > Siccibacter)
Genes are placed on KEGG's reference pathway by orthology. The organism may not use every step.
Class: Metabolism > Lipid metabolism

## Reactions
Digalactosylceramide => Galactosylceramide. Digalactosylceramide + H2O <=> Galactosylceramide + D-Galactose (R04019, EC 3.2.1.22). Catalysed by alpha-galactosidase: KFZ77_00415.
Lactosylceramide => Glucosylceramide. Lactosylceramide + H2O <=> Glucosylceramide + D-Galactose (R03355, EC 3.2.1.23). Catalysed by beta-galactosidase: KFZ77_04715.
Gangliotriaosylceramide-II3 sulfate => Lactosylceramide sulfate. Gangliotriaosylceramide-II3 sulfate + H2O <=> Lactosylceramide sulfate + N-Acetyl-D-galactosamine (R12963, EC 3.2.1.52). Catalysed by hexosaminidase: KFZ77_05555, KFZ77_16910.
Globoside => alpha-D-Galactosyl-(1->4)-beta-D-galactosyl-(1->4)-beta-D-glucosyl-(1<->1)-ceramide. alpha-D-Galactosyl-(1->4)-beta-D-galactosyl-(1->4)-beta-D-glucosyl-(1<->1)-ceramide + N-Acetyl-D-galactosamine <=> Globoside + H2O (R04184, EC 3.2.1.52). Catalysed by hexosaminidase: KFZ77_05555, KFZ77_16910.
alpha-D-Galactosyl-(1->4)-beta-D-galactosyl-(1->4)-beta-D-glucosyl-(1<->1)-ceramide => Lactosylceramide. alpha-D-Galactosyl-(1->4)-beta-D-galactosyl-(1->4)-beta-D-glucosyl-(1<->1)-ceramide + H2O <=> D-Galactose + Lactosylceramide (R03618, EC 3.2.1.22). Catalysed by alpha-galactosidase: KFZ77_00415.
N-Acetyl-D-galactosaminyl-(N-acetylneuraminyl)-D-galactosyl-D-glucosylceramide => GM3. N-Acetyl-D-galactosaminyl-(N-acetylneuraminyl)-D-galactosyl-D-glucosylceramide + H2O <=> GM3 + N-Acetyl-D-galactosamine (R04586, EC 3.2.1.52). Catalysed by hexosaminidase: KFZ77_05555, KFZ77_16910.
GA2 => Lactosylceramide. GA2 + H2O <=> Lactosylceramide + N-Acetyl-D-galactosamine (R03492, EC 3.2.1.52). Catalysed by hexosaminidase: KFZ77_05555, KFZ77_16910.
